Organism: Rickettsia australis str. Cutlack. Proteins placed by automatic annotation (unreviewed entries).

Member: glycine hydroxymethyltransferase (EC 2.1.2.1); D-alanine 2-hydroxymethyltransferase (EC 2.1.2.7). Genes: glyA (MC5_02085, H8K9T4)
  (6R)-5,10-methylene-5,6,7,8-tetrahydrofolate + glycine + H2O = (6S)-5,6,7,8-tetrahydrofolate + L-serine [RHEA:15481]
  (6R)-5,10-methylene-5,6,7,8-tetrahydrofolate + D-alanine + H2O = 2-methylserine + (6S)-5,6,7,8-tetrahydrofolate [RHEA:10064]
Member: methylenetetrahydrofolate dehydrogenase (NADP(+)) (EC 1.5.1.5); methenyltetrahydrofolate cyclohydrolase (EC 3.5.4.9). Genes: folD (MC5_04655, H8K7I6)
  (6R)-5,10-methylene-5,6,7,8-tetrahydrofolate + NADP(+) = (6R)-5,10-methenyltetrahydrofolate + NADPH [RHEA:22812]
  (6R)-5,10-methenyltetrahydrofolate + H2O = (6R)-10-formyltetrahydrofolate + H(+) [RHEA:23700]

Pathway: tetrahydrofolate interconversion (one-carbon metabolism) in Rickettsia australis str. Cutlack.
